MapMan bin: RNA processing > organelle machinery > RNA modification > C-to-U RNA editing > PPR-type RNA editing factor activities > RNA editing factor (OTP84)
Species: Salvia bowleyana
Database: MapMan bin assignment (PLAZA 5.0)
Identifier: 16.11.3.3.4.49
Parent bin: RNA processing > organelle machinery > RNA modification > C-to-U RNA editing > PPR-type RNA editing factor activities

Genes assigned to this bin (1):
- SalBow8G3160
